Pathway: RNA polymerase - Metabacillus litoralis
KEGG pathway mlit03020
Organism: Metabacillus litoralis (Prokaryotes > Bacteria > Bacilli > Metabacillus)
Projected from a reference pathway through KEGG orthologs, so not all of it need apply to this organism.
Class: Genetic Information Processing > Transcription

Genes:
  rpoB (KDJ21_004590): DNA-directed RNA polymerase subunit beta [K03043; EC 2.7.7.6]
  rpoC (KDJ21_004585): DNA-directed RNA polymerase subunit beta' [K03046; EC 2.7.7.6]
  KDJ21_004410: DNA-directed RNA polymerase subunit alpha [K03040; EC 2.7.7.6]
  rpoZ (KDJ21_021485): DNA-directed RNA polymerase subunit omega [K03060; EC 2.7.7.6]
  rpoE (KDJ21_006355): DNA-directed RNA polymerase subunit delta [K03048]
